A KEGG organism pathway
Organism: Corynebacterium propinquum (Prokaryotes > Bacteria > Actinomycetota > Corynebacterium)
Projected from a reference pathway through KEGG orthologs, so not all of it need apply to this organism.

## Reactions
- (2E)-5-Methylhexa-2,4-dienoyl-CoA => 3-Hydroxy-5-methylhex-4-enoyl-CoA. (2E)-5-Methylhexa-2,4-dienoyl-CoA + H2O <=> 3-Hydroxy-5-methylhex-4-enoyl-CoA (R08093, EC 4.2.1.17). Catalysed by enoyl-CoA hydratase: I6I69_02300.
- cis-2-Methyl-5-isopropylhexa-2,5-dienoyl-CoA => 3-Hydroxy-2,6-dimethyl-5-methylene-heptanoyl-CoA. cis-2-Methyl-5-isopropylhexa-2,5-dienoyl-CoA + H2O <=> 3-Hydroxy-2,6-dimethyl-5-methylene-heptanoyl-CoA (R06411, EC 4.2.1.17). Catalysed by enoyl-CoA hydratase: I6I69_02300.
- trans-2-Methyl-5-isopropylhexa-2,5-dienoyl-CoA => 3-Hydroxy-2,6-dimethyl-5-methylene-heptanoyl-CoA. trans-2-Methyl-5-isopropylhexa-2,5-dienoyl-CoA + H2O <=> 3-Hydroxy-2,6-dimethyl-5-methylene-heptanoyl-CoA (R06412, EC 4.2.1.17). Catalysed by enoyl-CoA hydratase: I6I69_02300.

This pathway is Pinene, camphor and geraniol degradation - Corynebacterium propinquum.
KEGG pathway cprp00907
Class: Metabolism > Metabolism of terpenoids and polyketides
